Organism: Mycobacterium haemophilum. Proteins placed by automatic annotation (unreviewed entries).

Member: cytochrome-c oxidase (EC 7.1.1.9). Genes: ABH38_00390 (A0A0I9Y2F7)
  4 Fe(II)-[cytochrome c] + O2 + 8 H(+)(in) = 4 Fe(III)-[cytochrome c] + 2 H2O + 4 H(+)(out) [RHEA:11436]

Pathway: oxidative phosphorylation (energy metabolism) in Mycobacterium haemophilum.
